A KEGG organism pathway
Organism: Clostridium diolis (Prokaryotes > Bacteria > Clostridia > Clostridium)
The steps and any description are KEGG's general ones. This genome's genes are matched to them by orthology.

Reactions
  Nitrogen => Ammonia. 16 ATP + Nitrogen + 8 Reduced ferredoxin + 8 H+ + 16 H2O <=> 16 Orthophosphate + 16 ADP + 8 Oxidized ferredoxin + 2 Ammonia + Hydrogen (R05185, EC 1.18.6.1). Catalysed by nitrogenase molybdenum-iron protein alpha chain: F3K33_03490, F3K33_03530, F3K33_03585, F3K33_09980; nitrogenase iron protein NifH: nifH (F3K33_03545), nifH (F3K33_09965); nitrogenase molybdenum-iron protein beta chain: F3K33_03495, F3K33_03535, F3K33_03590, nifK (F3K33_09985).
  Nitrite => Ammonia. Ammonia + 2 H2O + 6 Oxidized ferredoxin <=> Nitrite + 6 Reduced ferredoxin + 6 H+ (R00790, EC 1.7.7.1). Catalysed by ferredoxin-nitrite reductase: F3K33_04535, F3K33_15425.
  Carbamoyl phosphate => Carbamate. ATP + Carbamate <=> ADP + Carbamoyl phosphate (R01395, EC 2.7.2.2). Catalysed by carbamate kinase: arcC (F3K33_09820).
  Ammonia => L-Glutamine. ATP + L-Glutamate + Ammonia <=> ADP + Orthophosphate + L-Glutamine (R00253, EC 6.3.1.2). Catalysed by glutamine synthetase: F3K33_02575, glnA (F3K33_21520).
  L-Glutamate <=> Ammonia. L-Glutamate + NADP+ + H2O <=> 2-Oxoglutarate + Ammonia + NADPH + H+ (R00248, EC 1.4.1.13). Catalysed by glutamate synthase (NADPH) large chain: gltB (F3K33_21510); glutamate synthase (NADPH) small chain: gltA (F3K33_03735), gltA (F3K33_07620), F3K33_09075, gltA (F3K33_10900), F3K33_21505.
  L-Glutamine => L-Glutamate. 2 L-Glutamate + NADP+ <=> L-Glutamine + 2-Oxoglutarate + NADPH + H+ (R00114, EC 1.4.1.13). Catalysed by glutamate synthase (NADPH) large chain: gltB; glutamate synthase (NADPH) small chain: gltA, F3K33_09075, F3K33_21505.
  CO2 => HCO3-. HCO3- + H+ <=> CO2 + H2O (R10092, EC 4.2.1.1). Catalysed by carbonic anhydrase: F3K33_22670.
  Hydroxylamine => Ammonia. Ammonia + NAD+ + H2O <=> Hydroxylamine + NADH + H+ (R00143, EC 1.7.99.1). Catalysed by hydroxylamine reductase: hcp (F3K33_04305), hcp (F3K33_07430), hcp (F3K33_15375).
  2-Nitropropane => Nitrite. Ethylnitronate + Oxygen + Reduced FMN <=> Acetaldehyde + Nitrite + FMN + H2O (R00025, EC 1.13.12.16). Catalysed by nitronate monooxygenase: F3K33_02845.

This pathway is Nitrogen metabolism - Clostridium diolis.
KEGG pathway cdy00910
Class: Metabolism > Energy metabolism

The biological process of the nitrogen cycle is a complex interplay among different microorganisms catalyzing different reactions, where nitrogen is found in various oxidation states ranging from +5 in nitrate to -3 in ammonia. The core nitrogen cycle involves four reduction pathways and two oxidation pathways. Nitrogen fixation is the process of reducing atmospheric molecular nitrogen to ammonia, a biologically useful reduced form incorporated into amino acids and other vital compounds. The ability of fixing atmospheric nitrogen by the nitrogenase enzyme complex is present in restricted prokaryotes (diazotrophs). The other reduction pathways are assimilatory nitrate reduction and dissimilatory nitrate reduction both for conversion to ammonia, and denitrification. Denitrification is a respiration in which nitrate or nitrite is reduced as a terminal electron acceptor under low oxygen or anoxic conditions, producing gaseous nitrogen compounds (N2, NO and N2O) to the atmosphere. The two oxidation pathways are nitrification and anaerobic ammonium oxidation (anammox). Nitrification is the oxidation of ammonia (NH3) with oxygen into nitrite followed by the oxidation of nitrite into nitrate. The first step is performed by ammonia-oxidizing microorganisms (e.g., Nitrosomonas and Nitrosococcus) and the second step by nitrite-oxidizing microorganisms (e.g., Nitrobacter). Anammox is a biochemical process of oxidizing ammonium (NH4+) into dinitrogen gas (N2) using nitrite as an electron acceptor. It occurs in the anammoxosome, a membrane bound compartment inside the cytoplasm, of anammox bacteria (e.g., Planctomycetes).

Modules complete in this genome
  Nitrogen fixation, nitrogen => ammonia (M00175)
